Organism: Pseudoscardovia radai. Proteins placed by automatic annotation (unreviewed entries).

Other members. Genes: PSRA_0242 (A0A261F065)

Pathway: L-methionine biosynthesis via salvage pathway (amino-acid biosynthesis) in Pseudoscardovia radai.
